Alanine and Aspartate Metabolism in Gordonia sputi NBRC 100414
Subsystem of EMBL GEMs Gordonia sputi NBRC 100414, a genome-scale metabolic model of Gordonia sputi NBRC 100414. It holds 7 reactions and 11 genes.
The model file names no subsystems; reactions are grouped by the subsystem or pathway that their identifiers have in BiGG, VMH, KEGG or MetaCyc, so a group may be only a fragment of its pathway.

1. Alanine racemase, EC 5.1.1.1
   L-Alanine <-> D-Alanine  (cytosol)
   Genes: WP_051994030.1

2. L-alanine transaminase, EC 2.6.1.2
   2-Oxoglutarate + L-Alanine <-> L-Glutamate + Pyruvate  (cytosol)
   Genes: WP_005207374.1

3. Aspartate transaminase, EC 2.6.1.1
   2-Oxoglutarate + L-Aspartate <-> L-Glutamate + Oxaloacetate  (cytosol)
   Genes: WP_005203753.1 or WP_005207612.1 or WP_039854185.1

4. L-asparaginase, EC 3.5.1.38
   L-Asparagine + H2O -> L-Aspartate + Ammonium  (cytosol)
   Genes: WP_039855453.1

5. Asparagine synthase (glutamine-hydrolysing), EC 6.3.5.4
   L-Aspartate + ATP + L-Glutamine + H2O -> AMP + L-Asparagine + L-Glutamate + H+ + Diphosphate  (cytosol)
   Genes: WP_005203920.1 or WP_005205515.1

6. L-aspartate oxidase, EC 1.4.3.2
   L-Aspartate + H2O + O2 -> Hydrogen peroxide + Ammonium + Oxaloacetate  (cytosol)
   Genes: WP_005203222.1 or WP_005204113.1

7. L-aspartase, EC 4.3.1.1
   L-Aspartate -> Fumarate + Ammonium  (cytosol)
   Genes: WP_005207117.1